Nitrate reduction (denitrification) in Aequorivita ciconiae

Class: Nitrogen metabolism. Proteins placed by automatic annotation (unreviewed entries).

Sub-pathway: dinitrogen from nitrate
Step 2 of 4: nitrite reductase (NO-forming) (EC 1.7.2.1). Genes: nirK (EI546_05620, A0A410G1T4)
  nitric oxide + Fe(III)-[cytochrome c] + H2O = Fe(II)-[cytochrome c] + nitrite + 2 H(+) [RHEA:15233]
